MapMan bin: Vesicle trafficking > post-Golgi trafficking > vesicle tethering > GARP/EARP complexes > GARP-specific component VPS54
Species: Oryza brachyantha
Database: MapMan bin assignment (PLAZA 5.0)
Identifier: 22.3.4.8.4
Parent bin: Vesicle trafficking > post-Golgi trafficking > vesicle tethering > GARP/EARP complexes

Genes assigned to this bin (1):
- OB04G13420
